Protoporphyrin-IX biosynthesis in Muntiacus reevesi

Class: Porphyrin-containing compound metabolism. Proteins placed by automatic annotation (unreviewed entries).

Sub-pathway: 5-aminolevulinate from glycine
Step 1 of 1: 5-aminolevulinate synthase (EC 2.3.1.37). Genes: FD755_023898 (A0A5N3VW17), FD755_010460 (A0A5N3XY42)
  succinyl-CoA + glycine + H(+) = 5-aminolevulinate + CO2 + CoA [RHEA:12921]

Sub-pathway: coproporphyrinogen-III from 5-aminolevulinate
Step 1 of 4: porphobilinogen synthase (EC 4.2.1.24). Genes: FD755_014846 (A0A5N3XJD5)
  2 5-aminolevulinate = porphobilinogen + 2 H2O + H(+) [RHEA:24064]
Step 2 of 4: hydroxymethylbilane synthase (EC 2.5.1.61). Genes: FD755_017378 (A0A5N3XCT1)
  4 porphobilinogen + H2O = hydroxymethylbilane + 4 NH4(+) [RHEA:13185]
Step 3 of 4: uroporphyrinogen-III synthase (EC 4.2.1.75). Genes: FD755_006540 (A0A5J5N221)
  hydroxymethylbilane = uroporphyrinogen III + H2O [RHEA:18965]
Step 4 of 4: uroporphyrinogen decarboxylase (EC 4.1.1.37). Genes: FD755_002854 (A0A5J5N5H5)
  uroporphyrinogen III + 4 H(+) = coproporphyrinogen III + 4 CO2 [RHEA:19865]
  uroporphyrinogen I + 4 H(+) = coproporphyrinogen I + 4 CO2 [RHEA:31239]

Sub-pathway: protoporphyrinogen-IX from coproporphyrinogen-III (O2 route)
Step 1 of 1: coproporphyrinogen oxidase (EC 1.3.3.3). Genes: FD755_021876 (A0A5N3W1A3)
  coproporphyrinogen III + O2 + 2 H(+) = protoporphyrinogen IX + 2 CO2 + 2 H2O [RHEA:18257]

Sub-pathway: protoporphyrin-IX from protoporphyrinogen-IX
Step 1 of 1: protoporphyrinogen oxidase (EC 1.3.3.4). Genes: FD755_000970 (A0A5J5N1Z1)
  protoporphyrinogen IX + 3 O2 = protoporphyrin IX + 3 H2O2 [RHEA:25576]
